A KEGG organism pathway
Organism: Staphylococcus arlettae (Prokaryotes > Bacteria > Bacilli > Staphylococcus)
Derived from the reference map by orthology, which does not show that the pathway is active here.

Reactions:
Malonyl-CoA + Acyl-carrier protein => Malonyl-[acyl-carrier protein]. Malonyl-CoA + Acyl-carrier protein <=> CoA + Malonyl-[acyl-carrier protein] (R01626, EC 2.3.1.39). Catalysed by [acyl-carrier-protein] S-malonyltransferase: SAP2_16140.
Apo-[acyl-carrier protein] => Acyl-carrier protein. CoA + Apo-[acyl-carrier protein] <=> Adenosine 3',5'-bisphosphate + Acyl-carrier protein (R01625, EC 2.7.8.7). Catalysed by holo-[acyl-carrier protein] synthase: acpS (SAP2_08720).

Name of this pathway: Mycolic acid biosynthesis - Staphylococcus arlettae
KEGG pathway sarl00074
Class: Metabolism > Lipid metabolism

Mycolic acids are alpha-alkyl, beta-hydroxy long-chain fatty acids, which are essential components of the cell walls of mycobacteria and related bacteria such as Nocardia and Rhodococcus. The structures of mycolic acids are composed of a meromycolic chain and an alpha-branch. Functional groups and carbon chain lengths vary depending on the genus, species and strain levels of bacteria. Corynebacteria also synthesize mycolic acids, called corynomycolic acids, which are shorter and less modified than mycobacterial mycolic acids. In mycobacteria, the biosynthetic pathway starts with de novo synthesis and elongation of fatty acids by FAS I and FAS II, respectively. FAS II products undergo further elongation, desaturation and modification to produce meromycolic acids, while carboxylation of very-long-chain acyl-CoA further elongated by FAS I yields carboxyacyl-CoA (alpha-branch). Mycolic beta-ketoester formed by condensation of the activated meromycolic chain and the carboxylated acyl chain, upon reduction, leads to the mature mycolate, TMM (trehalose monomycolate). Mycolyltransferase (Ag85) then catalyzes the transfer of a mycolate from TMM to the cell wall arabinogalactan and to other TMMs to form mAGP and TDM (trehalose dimycolate), respectively.
